Alanine and Aspartate Metabolism in Tateyamaria omphalii DOK1 4
Subsystem of EMBL GEMs Tateyamaria omphalii DOK1 4, a genome-scale metabolic model of Tateyamaria omphalii DOK1 4. It holds 3 reactions and 6 genes.
The model file names no subsystems; reactions are grouped by the subsystem or pathway that their identifiers have in BiGG, VMH, KEGG or MetaCyc, so a group may be only a fragment of its pathway.

1. Alanine racemase, EC 5.1.1.1
   L-Alanine ⇌ D-Alanine  (cytosol)
   Genes: WP_076627579.1

2. D-Amino acid dehydrogenase, EC 1.4.99.1
   D-Alanine + Flavin adenine dinucleotide oxidized + H2O → Flavin adenine dinucleotide reduced + Ammonium + Pyruvate  (cytosol)
   Genes: WP_076630001.1

3. Aspartate transaminase, EC 2.6.1.1
   2-Oxoglutarate + L-Aspartate ⇌ L-Glutamate + Oxaloacetate  (cytosol)
   Genes: WP_076626876.1 or WP_076627527.1 or WP_076627538.1 or WP_076629261.1

Genes: WP_076627579.1, WP_076626876.1, WP_076627527.1, WP_076627538.1, WP_076629261.1, WP_076630001.1